# Coenzyme metabolism > prenylquinone biosynthesis > ubiquinone biosynthesis > hydroxylase (COQ6)

Organism: Oryza sativa Japonica Group
Source: MapMan bin assignment (MapMan store resource 541)

Genes assigned to this bin (2):
- LOC4334721 (uncharacterized LOC4334721)
- LOC_Os03g62250

Identifier: 7.8.3.4
Parent bin: Coenzyme metabolism > prenylquinone biosynthesis > ubiquinone biosynthesis
